Organism: Paenibacillus swuensis. Proteins placed by automatic annotation (unreviewed entries).

Member: preQ1 synthase (EC 1.7.1.13). Genes: queF (SY83_04250, A0A172TF24)
  7-aminomethyl-7-carbaguanine + 2 NADP(+) = 7-cyano-7-carbaguanine + 2 NADPH + 3 H(+) [RHEA:13409]
Member: tRNA-guanosine(34) preQ1 transglycosylase (EC 2.4.2.29). Genes: tgt (SY83_13985, A0A172TJG6)
  7-aminomethyl-7-carbaguanine + guanosine(34) in tRNA = 7-aminomethyl-7-carbaguanosine(34) in tRNA + guanine [RHEA:24104]
Member: S-adenosylmethionine:tRNA ribosyltransferase-isomerase (EC 2.4.99.17). Genes: queA (SY83_13980, A0A172TJK4)
  7-aminomethyl-7-carbaguanosine(34) in tRNA + S-adenosyl-L-methionine = epoxyqueuosine(34) in tRNA + adenine + L-methionine + 2 H(+) [RHEA:32155]
Member: epoxyqueuosine reductase (EC 1.17.99.6). Genes: queG (SY83_02790, A0A172TEW0)
  epoxyqueuosine(34) in tRNA + AH2 = queuosine(34) in tRNA + A + H2O [RHEA:32159]

Pathway: tRNA-queuosine biosynthesis (trna modification) in Paenibacillus swuensis.
